MapMan bin: RNA processing > RNA chaperone activities > RNA chaperone (CSP)
Species: Carica papaya
Database: MapMan bin assignment (PLAZA 5.0)
Identifier: 16.7.1
Parent bin: RNA processing > RNA chaperone activities

Genes assigned to this bin (3):
- Cpa.g.sc37.170
- Cpa.g.sc6.261
- Cpa.g.sc36.17
